KDO(2)-lipid A biosynthesis in Paenirhodobacter huangdaonensis

Class: Glycolipid biosynthesis. Proteins placed by automatic annotation (unreviewed entries).

Other members. Genes: acpP (EOW66_16100, A0A3S3M7W5)
